Organism: Herbiconiux ginsengi. Proteins placed by automatic annotation (unreviewed entries).

Sub-pathway: D-glyceraldehyde 3-phosphate and glycerone phosphate from D-glucose
Step 2 of 4: glucose-6-phosphate isomerase (EC 5.3.1.9). Genes: pgi (SAMN05216554_2135, A0A1H3PW15), pgi (SAMN05216554_2782, A0A1H3RF20)
  alpha-D-glucose 6-phosphate = beta-D-fructose 6-phosphate [RHEA:11816]
Step 3 of 4: 6-phosphofructokinase (EC 2.7.1.11). Genes: pfkA (SAMN05216554_2118, A0A1H3PU67)
  beta-D-fructose 6-phosphate + ATP = beta-D-fructose 1,6-bisphosphate + ADP + H(+) [RHEA:16109]
Step 4 of 4: fructose-bisphosphate aldolase (EC 4.1.2.13). Genes: SAMN05216554_3501 (A0A1H3SDA0)
  beta-D-fructose 1,6-bisphosphate = D-glyceraldehyde 3-phosphate + dihydroxyacetone phosphate [RHEA:14729]

Sub-pathway: D-glyceraldehyde 3-phosphate from glycerone phosphate
Step 1 of 1: triose-phosphate isomerase (EC 5.3.1.1). Genes: SAMN05216554_1480 (A0A1H3MMG2), tpiA (SAMN05216554_2129, A0A1H3PVH0)
  D-glyceraldehyde 3-phosphate = dihydroxyacetone phosphate [RHEA:18585]

Sub-pathway: pyruvate from D-glyceraldehyde 3-phosphate
Step 2 of 5: phosphoglycerate kinase (EC 2.7.2.3). Genes: pgk (SAMN05216554_2128, A0A1H3PXB4)
  (2R)-3-phosphoglycerate + ATP = (2R)-3-phospho-glyceroyl phosphate + ADP [RHEA:14801]
Step 3 of 5: phosphoglycerate mutase (2,3-diphosphoglycerate-dependent) (EC 5.4.2.11); phosphoglycerate mutase (2,3-diphosphoglycerate-independent) (EC 5.4.2.12). Genes: gpmA (SAMN05216554_0239, A0A1H3JNC3)
  (2R)-2-phosphoglycerate = (2R)-3-phosphoglycerate [RHEA:15901]
Step 4 of 5: phosphopyruvate hydratase (EC 4.2.1.11). Genes: eno (SAMN05216554_3455, A0A1H3SAK2)
  (2R)-2-phosphoglycerate = phosphoenolpyruvate + H2O [RHEA:10164]
Step 5 of 5: pyruvate kinase (EC 2.7.1.40). Genes: SAMN05216554_2100 (A0A1H3PUM3)
  pyruvate + ATP = phosphoenolpyruvate + ADP + H(+) [RHEA:18157]

Not placed at a step:
Other members. Genes: SAMN05216554_2672 (A0A1H3QPJ1)

Pathway: glycolysis (carbohydrate degradation) in Herbiconiux ginsengi.
